One subsystem of Aeromonas_bestiarum_S11_bc11_testmultiplegenomes (TheMEMOLab/SalmonMicrobialGenomeAtlas_SMGA), a genome-scale metabolic model of Aeromonas bestiarum: 10 reactions and 8 genes.

1. dihydrodipicolinate synthase
   L-Aspartate 4-semialdehyde + Pyruvate -> 2,3-Dihydrodipicolinate + 2 H2O + H+  (cytosol)
   Genes: Aeromonas_bestiarum_S11_bc11__testmultiplegenomes.RAST.CDS.1262 or Aeromonas_bestiarum_S11_bc11__testmultiplegenomes.RAST.CDS.4322

2. dihydrodipicolinate reductase (NADPH), EC 1.3.1.26
   2,3-Dihydrodipicolinate + H+ + NADPH -> NADP+ + 2,3,4,5-Tetrahydrodipicolinate  (cytosol)
   Genes: Aeromonas_bestiarum_S11_bc11__testmultiplegenomes.RAST.CDS.2010

3. 2,3,4,5-Tetrahydrodipicolinate:NAD+ oxidoreductase
   NAD+ + 2,3,4,5-Tetrahydrodipicolinate <-> 2,3-Dihydrodipicolinate + H+ + NADH  (cytosol)
   Genes: Aeromonas_bestiarum_S11_bc11__testmultiplegenomes.RAST.CDS.2010

4. tetrahydrodipicolinate succinylase, EC 2.3.1.117
   H2O + Succinyl-CoA + 2,3,4,5-Tetrahydrodipicolinate -> CoA + N-Succinyl-2-L-amino-6-oxoheptanedioate  (cytosol)
   Genes: Aeromonas_bestiarum_S11_bc11__testmultiplegenomes.RAST.CDS.3693

5. succinyldiaminopimelate transaminase, EC 2.6.1.17
   2-Oxoglutarate + N-Succinyl-LL-2,6-diaminoheptanedioate <-> L-glutamate + N-Succinyl-2-L-amino-6-oxoheptanedioate  (cytosol)

6. L-2-Amino-6-oxopimelate conversion to 2,3,4,5-Tetrahydrodipicolinate (spontaneous)
   L-2-Amino-6-oxopimelate -> H2O + H+ + 2,3,4,5-Tetrahydrodipicolinate  (cytosol)

7. succinyl-diaminopimelate desuccinylase, EC 3.5.1.18
   H2O + N-Succinyl-LL-2,6-diaminoheptanedioate -> LL-2,6-Diaminoheptanedioate + Succinate  (cytosol)
   Genes: Aeromonas_bestiarum_S11_bc11__testmultiplegenomes.RAST.CDS.3360

8. diaminopimelate epimerase, EC 5.1.1.7
   LL-2,6-Diaminoheptanedioate <-> meso-2,6-Diaminoheptanedioate  (cytosol)
   Genes: Aeromonas_bestiarum_S11_bc11__testmultiplegenomes.RAST.CDS.4441

9. diaminopimelate decarboxylase, EC 4.1.1.20
   meso-2,6-Diaminoheptanedioate + H+ -> CO2 + L-lysine  (cytosol)
   Genes: Aeromonas_bestiarum_S11_bc11__testmultiplegenomes.RAST.CDS.4442

10. lysine decarboxylase, EC 4.1.1.18
   H+ + L-lysine -> 1,5-Diaminopentane + CO2  (cytosol)
   Genes: Aeromonas_bestiarum_S11_bc11__testmultiplegenomes.RAST.CDS.3668

Genes: Aeromonas_bestiarum_S11_bc11__testmultiplegenomes.RAST.CDS.4442, Aeromonas_bestiarum_S11_bc11__testmultiplegenomes.RAST.CDS.4441, Aeromonas_bestiarum_S11_bc11__testmultiplegenomes.RAST.CDS.2010, Aeromonas_bestiarum_S11_bc11__testmultiplegenomes.RAST.CDS.1262, Aeromonas_bestiarum_S11_bc11__testmultiplegenomes.RAST.CDS.4322, Aeromonas_bestiarum_S11_bc11__testmultiplegenomes.RAST.CDS.3668, Aeromonas_bestiarum_S11_bc11__testmultiplegenomes.RAST.CDS.3360, Aeromonas_bestiarum_S11_bc11__testmultiplegenomes.RAST.CDS.3693

Subsystem: Lysine metabolism